Organism: Rhamnella rubrinervis. Proteins placed by automatic annotation (unreviewed entries).

Sub-pathway: L-methionine from S-methyl-5-thio-alpha-D-ribose 1-phosphate
Step 1 of 6: S-methyl-5-thioribose-1-phosphate isomerase (EC 5.3.1.23). Genes: FNV43_RR17982 (A0A8K0GVB5)
  5-(methylsulfanyl)-alpha-D-ribose 1-phosphate = 5-(methylsulfanyl)-D-ribulose 1-phosphate [RHEA:19989]
Step 3 of 6: acireductone synthase (EC 3.1.3.77); methylthioribulose 1-phosphate dehydratase (EC 4.2.1.109). Genes: FNV43_RR15947 (A0A8K0GXH8), FNV43_RR13789 (A0A8K0H1T0)
  5-methylsulfanyl-2,3-dioxopentyl phosphate + H2O = 1,2-dihydroxy-5-(methylsulfanyl)pent-1-en-3-one + phosphate [RHEA:21700]
  5-(methylsulfanyl)-D-ribulose 1-phosphate = 5-methylsulfanyl-2,3-dioxopentyl phosphate + H2O [RHEA:15549]
Step 5 of 6: acireductone dioxygenase (Ni(2+)-requiring) (EC 1.13.11.53); acireductone dioxygenase (Fe(2+)-requiring) (EC 1.13.11.54). Genes: FNV43_RR01589 (A0A8K0MTG0)
  1,2-dihydroxy-5-(methylsulfanyl)pent-1-en-3-one + O2 = 3-(methylsulfanyl)propanoate + CO + formate + 2 H(+) [RHEA:14161]
  1,2-dihydroxy-5-(methylsulfanyl)pent-1-en-3-one + O2 = 4-methylsulfanyl-2-oxobutanoate + formate + 2 H(+) [RHEA:24504]
Step 5 of 6: acireductone dioxygenase (Fe(2+)-requiring) (EC 1.13.11.54); acireductone dioxygenase (Ni(2+)-requiring) (EC 1.13.11.53). Genes: FNV43_RR01590 (A0A8K0MS62)
  1,2-dihydroxy-5-(methylsulfanyl)pent-1-en-3-one + O2 = 4-methylsulfanyl-2-oxobutanoate + formate + 2 H(+) [RHEA:24504]
  1,2-dihydroxy-5-(methylsulfanyl)pent-1-en-3-one + O2 = 3-(methylsulfanyl)propanoate + CO + formate + 2 H(+) [RHEA:14161]

Pathway: L-methionine biosynthesis via salvage pathway (amino-acid biosynthesis) in Rhamnella rubrinervis.
